KEGG_BR-SIGNALING_KINASE
Populus trichocarpa, PlantGSEA

BR-signaling kinase

Genes (6):
- Potri.002G158400
- Potri.003G088900
- Potri.004G182800
- Potri.009G142800
- Potri.014G082400
- Potri.014G179300
